Naphthalene degradation - Nocardia vulneris
KEGG pathway nvu00626
Organism: Nocardia vulneris (Prokaryotes > Bacteria > Actinomycetota > Nocardia)
Genes are placed on KEGG's reference pathway by orthology. The organism may not use every step.
Only part of this genome's gene assignments is listed here.
Class: Metabolism > Xenobiotics biodegradation and metabolism

Reactions
- 1-Hydroxymethylnaphthalene => 1-Naphthaldehyde. 1-Hydroxymethylnaphthalene + NAD+ <=> 1-Naphthaldehyde + NADH + H+ (R06917, EC 1.1.1.1). Catalysed by alcohol dehydrogenase, propanol-preferring: V7968_25365.
- (2-Naphthyl)methanol => 2-Naphthaldehyde. (2-Naphthyl)methanol + NAD+ <=> 2-Naphthaldehyde + NADH + H+ (R06927, EC 1.1.1.1). Catalysed by alcohol dehydrogenase, propanol-preferring: V7968_25365.
